Organism: Candidatus Scalindua japonica. Proteins placed by automatic annotation (unreviewed entries).

Sub-pathway: FAD from FMN
Step 1 of 1: FAD synthase (EC 2.7.7.2); riboflavin kinase (EC 2.7.1.26). Genes: SCALIN_C27_0163 (A0A286U0W9)
  FMN + ATP + H(+) = FAD + diphosphate [RHEA:17237]
  riboflavin + ATP = FMN + ADP + H(+) [RHEA:14357]

Pathway: FAD biosynthesis (cofactor biosynthesis) in Candidatus Scalindua japonica.
